Organism: Shinella granuli. Proteins placed by automatic annotation (unreviewed entries).

Sub-pathway: L-serine from 3-phospho-D-glycerate
Step 1 of 3: phosphoglycerate dehydrogenase (EC 1.1.1.95). Genes: EV665_10366 (A0A4R2CYQ4)
  (2R)-3-phosphoglycerate + NAD(+) = 3-phosphooxypyruvate + NADH + H(+) [RHEA:12641]
Step 2 of 3: phosphoserine transaminase (EC 2.6.1.52). Genes: EV665_10367 (A0A4R2CYF5)
  O-phospho-L-serine + 2-oxoglutarate = 3-phosphooxypyruvate + L-glutamate [RHEA:14329]
  4-(phosphooxy)-L-threonine + 2-oxoglutarate = (R)-3-hydroxy-2-oxo-4-phosphooxybutanoate + L-glutamate [RHEA:16573]
Step 3 of 3: phosphoserine phosphatase (EC 3.1.3.3). Genes: EV665_101448 (A0A4V6NLE5)
  O-phospho-D-serine + H2O = D-serine + phosphate [RHEA:24873]
  O-phospho-L-serine + H2O = L-serine + phosphate [RHEA:21208]

Pathway: L-serine biosynthesis (amino-acid biosynthesis) in Shinella granuli.
